A KEGG organism pathway
Organism: Spiroplasma apis (Prokaryotes > Bacteria > Mycoplasmatota > Spiroplasma)
The steps and any description are KEGG's general ones. This genome's genes are matched to them by orthology.

## Genes
- pcrA (SAPIS_v1c00990): ATP-dependent DNA helicase [K03657; EC 5.6.2.4]
- xseA (SAPIS_v1c05860): exodeoxyribonuclease VII large subunit [K03601; EC 3.1.11.6]
- SAPIS_v1c05870: hypothetical protein [K03602; EC 3.1.11.6]
- ssbA (SAPIS_v1c00230): single-strand DNA-binding protein [K03111]
- SAPIS_v1c03260: single-stranded DNA-binding protein [K03111]
- dnaE (SAPIS_v1c08570): DNA polymerase III subunit alpha [K02337; EC 2.7.7.7]
- polC (SAPIS_v1c07070): DNA polymerase III subunit alpha (PolC) [K03763; EC 2.7.7.7]
- dnaN (SAPIS_v1c00020): DNA polymerase III subunit beta [K02338; EC 2.7.7.7]
- dnaX (SAPIS_v1c00080): DNA polymerase III subunits gamma and tau [K02343; EC 2.7.7.7]
- holA (SAPIS_v1c06000): DNA polymerase III subunit delta [K02340; EC 2.7.7.7]
- holB (SAPIS_v1c00110): DNA polymerase III subunit delta' [K02341; EC 2.7.7.7]
- ligA (SAPIS_v1c01090): NAD-dependent DNA ligase [K01972; EC 6.5.1.2]
- dam (SAPIS_v1c04350): DNA adenine methylase [K06223; EC 2.1.1.72]

The pathway described above: Mismatch repair - Spiroplasma apis
KEGG pathway sapi03430
Class: Genetic Information Processing > Replication and repair
